Alanine, aspartate and glutamate metabolism - Tateyamaria omphalii
KEGG pathway tom00250
Organism: Tateyamaria omphalii (Prokaryotes > Bacteria > Alphaproteobacteria > Tateyamaria)
The steps and any description are KEGG's general ones. This genome's genes are matched to them by orthology.
Class: Metabolism > Amino acid metabolism

## Reactions
- Succinate semialdehyde => Succinate. Succinate semialdehyde + NAD+ + H2O <=> Succinate + NADH + H+ (R00713, EC 1.2.1.16). Catalysed by succinate-semialdehyde dehydrogenase / glutarate-semialdehyde dehydrogenase: BWR18_01765, gabD (BWR18_15050).
- Succinate semialdehyde => Succinate. Succinate semialdehyde + NADP+ + H2O <=> Succinate + NADPH + H+ (R00714, EC 1.2.1.16, 1.2.1.79). Catalysed by succinate-semialdehyde dehydrogenase / glutarate-semialdehyde dehydrogenase: BWR18_01765, gabD.
- L-Glutamate <=> Ammonia + 2-Oxoglutarate. L-Glutamate + NAD+ + H2O <=> 2-Oxoglutarate + Ammonia + NADH + H+ (R00243, EC 1.4.1.3). Catalysed by glutamate dehydrogenase (NAD(P)+): BWR18_12210.
- L-Glutamate <=> Ammonia + 2-Oxoglutarate. L-Glutamate + NADP+ + H2O <=> 2-Oxoglutarate + Ammonia + NADPH + H+ (R00248, EC 1.4.1.13, 1.4.1.3). Catalysed by glutamate dehydrogenase (NAD(P)+): BWR18_12210; glutamate synthase (NADPH) large chain: BWR18_17245; glutamate synthase (NADPH) small chain: BWR18_17230.
- L-Glutamine + 2-Oxoglutarate => L-Glutamate. 2 L-Glutamate + NADP+ <=> L-Glutamine + 2-Oxoglutarate + NADPH + H+ (R00114, EC 1.4.1.13). Catalysed by glutamate synthase (NADPH) large chain: BWR18_17245; glutamate synthase (NADPH) small chain: BWR18_17230.
- L-Glutamate => L-Glutamine. ATP + L-Glutamate + Ammonia <=> ADP + Orthophosphate + L-Glutamine (R00253, EC 6.3.1.2). Catalysed by glutamine synthetase: BWR18_02260, BWR18_04615, BWR18_04625.
- L-Glutamine => Ammonia + L-Glutamate. L-Glutamine + H2O <=> L-Glutamate + Ammonia (R00256, EC 3.5.1.2, 6.3.5.5). Catalysed by carbamoyl-phosphate synthase large subunit: BWR18_02985; carbamoyl-phosphate synthase small subunit: BWR18_05025; phosphoribosylformylglycinamidine synthase subunit PurQ / glutaminase: BWR18_06640.
- L-Glutamine => Carbamoyl phosphate. 2 ATP + L-Glutamine + HCO3- + H2O <=> 2 ADP + Orthophosphate + L-Glutamate + Carbamoyl phosphate (R00575, EC 6.3.5.5). Catalysed by carbamoyl-phosphate synthase large subunit: BWR18_02985; carbamoyl-phosphate synthase small subunit: BWR18_05025.
- L-Glutamine => D-Glucosamine 6-phosphate. L-Glutamine + D-Fructose 6-phosphate <=> L-Glutamate + D-Glucosamine 6-phosphate (R00768, EC 2.6.1.16). Catalysed by glutamine---fructose-6-phosphate transaminase (isomerizing): BWR18_08875.
- L-Glutamine => 5-Phosphoribosylamine. 5-Phosphoribosylamine + Diphosphate + L-Glutamate <=> L-Glutamine + 5-Phospho-alpha-D-ribose 1-diphosphate + H2O (R01072, EC 2.4.2.14). Catalysed by amidophosphoribosyltransferase: BWR18_08530.
- Pyruvate => L-Alanine. L-Alanine + NAD+ + H2O <=> Pyruvate + Ammonia + NADH + H+ (R00396, EC 1.4.1.1). Catalysed by alanine dehydrogenase: BWR18_14395.
- L-Alanine => Pyruvate. L-Alanine + Glyoxylate <=> Pyruvate + Glycine (R00369, EC 2.6.1.44). Catalysed by alanine-glyoxylate transaminase / serine-glyoxylate transaminase / serine-pyruvate transaminase: BWR18_09895, BWR18_19285, BWR18_19330.
- L-Aspartate <=> Oxaloacetate. L-Aspartate + 2-Oxoglutarate <=> Oxaloacetate + L-Glutamate (R00355, EC 2.6.1.1). Catalysed by aspartate aminotransferase: BWR18_04390; aspartate aminotransferase: BWR18_14940.
- L-Aspartate => N6-(1,2-Dicarboxyethyl)-AMP. GTP + IMP + L-Aspartate <=> GDP + Orthophosphate + N6-(1,2-Dicarboxyethyl)-AMP (R01135, EC 6.3.4.4). Catalysed by adenylosuccinate synthase: BWR18_04715.
- N6-(1,2-Dicarboxyethyl)-AMP => Fumarate. N6-(1,2-Dicarboxyethyl)-AMP <=> Fumarate + AMP (R01083, EC 4.3.2.2). Catalysed by adenylosuccinate lyase: BWR18_02205.
- L-Aspartate => N-Carbamoyl-L-aspartate. Carbamoyl phosphate + L-Aspartate <=> Orthophosphate + N-Carbamoyl-L-aspartate (R01397, EC 2.1.3.2). Catalysed by aspartate carbamoyltransferase catalytic subunit: BWR18_11915.
- L-Aspartate => N-(L-Arginino)succinate. ATP + L-Citrulline + L-Aspartate <=> AMP + Diphosphate + N-(L-Arginino)succinate (R01954, EC 6.3.4.5). Catalysed by argininosuccinate synthase: BWR18_16640.
- N-(L-Arginino)succinate => Fumarate. N-(L-Arginino)succinate <=> Fumarate + L-Arginine (R01086, EC 4.3.2.1). Catalysed by argininosuccinate lyase: BWR18_00870.
